L-cysteine biosynthesis in Flavivirga eckloniae

Class: Amino-acid biosynthesis. Proteins placed by automatic annotation (unreviewed entries).

Sub-pathway: L-cysteine from L-serine
Step 2 of 2: cysteine synthase (EC 2.5.1.47). Genes: cysM (C1H87_15885, A0A2K9PSS1)
  O-acetyl-L-serine + hydrogen sulfide = L-cysteine + acetate [RHEA:14829]
